Pathway: beta-Lactam resistance - Methyloraptor flagellatus
KEGG pathway mflg01501
Organism: Methyloraptor flagellatus (Prokaryotes > Bacteria > Alphaproteobacteria > Methyloraptor)
Derived from the reference map by orthology, which does not show that the pathway is active here.
Only part of this genome's gene assignments is listed here.
Class: Human Diseases > Drug resistance: antimicrobial

The beta-lactam antibiotics are the most widely used group of antibiotics, which exert their effect by interfering with the structural crosslinking of peptidoglycans in bacterial cell walls. Over the past decades, a rapid increase in the number of beta-lactam-resistant clinical isolates is observed. Bacterial resistance to beta-lactam antibiotics can be achieved by any of the following strategies: producing inactivating enzymes called beta-lactamases, altering the beta-lactam targets of penicillin-binding proteins (PBPs), reducing transport of beta-lactams into the periplasmic space via changes in porins, and using the mechanisms for exclusion of beta-lactams by way of efflux pumps. Resistance may result from intrinsic properties of organisms, through gene mutations, and through plasmid- and transposon-specified genes.

Interactions and regulation (reference wiring, genes placed by orthology)
- ampC inhibits beta-Lactam antibiotics.
- beta-Lactam antibiotics inhibits ABS361_05450 [acrA]/ABS361_05915 [acrA].
- beta-Lactam antibiotics indirectly activates ABS361_07605 [oppF].
- ABS361_07605 [oppF] indirectly activates nagZ.
- bla inhibits beta-Lactam antibiotics.

Genes
- nagZ (ABS361_08610): beta-N-acetylhexosaminidase [K01207; EC 3.2.1.52]
- ampC (ABS361_12990): beta-lactamase class C [K01467; EC 3.5.2.6]
- ABS361_05450: efflux RND transporter periplasmic adaptor subunit [K03585]
- ABS361_05915: efflux RND transporter periplasmic adaptor subunit [K03585]
- ABS361_07605: ABC transporter ATP-binding protein [K10823]
- bla (ABS361_02980): beta-lactamase class A [K17836; EC 3.5.2.6]
